D-ribose degradation in Giardia muris

Class: Carbohydrate metabolism. Proteins placed by automatic annotation (unreviewed entries).

Sub-pathway: D-ribose 5-phosphate from beta-D-ribopyranose
Step 2 of 2: ribokinase (EC 2.7.1.15). Genes: GMRT_10558 (A0A4Z1SYX1)
  D-ribose + ATP = D-ribose 5-phosphate + ADP + H(+) [RHEA:13697]
